CDP-diacylglycerol biosynthesis in Stenotrophobium rhamnosiphilum

Class: Phospholipid metabolism. Proteins placed by automatic annotation (unreviewed entries).

Sub-pathway: CDP-diacylglycerol from sn-glycerol 3-phosphate
Step 1 of 3: glycerol-3-phosphate 1-O-acyltransferase (EC 2.3.1.15). Genes: plsB (CJD38_15755, A0A2T5MCU7)
  sn-glycerol 3-phosphate + an acyl-CoA = a 1-acyl-sn-glycero-3-phosphate + CoA [RHEA:15325]
Step 3 of 3: phosphatidate cytidylyltransferase (EC 2.7.7.41). Genes: CJD38_05750 (A0A2T5MHW2)
  a 1,2-diacyl-sn-glycero-3-phosphate + CTP + H(+) = a CDP-1,2-diacyl-sn-glycerol + diphosphate [RHEA:16229]
